A KEGG organism pathway
Organism: Sporothrix schenckii (Eukaryotes > Fungi > Ascomycetes > Sordariomycetes)
Genes are placed on KEGG's reference pathway by orthology. The organism may not use every step.

[Reactions]
- Dolichyl phosphate D-mannose + [Protein]-L-serine => (Man)1 (Ser/Thr)1. Dolichyl phosphate D-mannose + [Protein]-L-serine <=> Dolichyl phosphate + G13027 (R07620, EC 2.4.1.109). Catalysed by dolichyl-phosphate-mannose-protein mannosyltransferase: SPSK_05892, SPSK_08548, SPSK_08628.

[Compounds on the reference map, across all species]
CTP; CDP-ribitol; D-Ribitol 5-phosphate; [Protein]-L-serine; Dolichyl phosphate D-mannose; (GlcNAc)1 (Man)1 (Ser/Thr)1; (Man)1 (Ser/Thr)1; (GlcNAc)2 (Man)1 (Ser/Thr)1; (Gal)1 (GlcA)1 (GlcNAc)1 (Man)1 (Ser/Thr)1; (Gal)2 (GlcA)1 (GlcNAc)2 (Man)1 (Ser/Thr)1; O-Mannose core M1; (Gal)1 (GlcNAc)1 (Man)1 (Neu5Ac)1 (Ser/Thr)1; O-Mannose core M2; (GlcNAc)1 (Man)1 (Ser/Thr)1; (Gal)1 (GlcA)1 (GlcNAc)1 (Man)1 (S)1 (Ser/Thr)1; (Gal)2 (GlcA)1 (GlcNAc)2 (Man)1 (S)1 (Ser/Thr)1; (Gal)2 (GlcNAc)2 (Man)1 (Neu5Ac)2 (Ser/Thr)1; O-mannose core M3; Phospho-core M3; (GalNAc)1 (GlcNAc)1 (Man)1 (Rib-ol)1 (P)2 (Ser/Thr)1; (GalNAc)1 (GlcNAc)1 (Man)1 (Rib-ol)2 (P)3 (Ser/Thr)1; (GalNAc)1 (GlcNAc)1 (Man)1 (Rib-ol)2 (Xyl)1 (P)3 (Ser/Thr)1; (GalNAc)1 (GlcA)1 (GlcNAc)1 (Man)1 (Rib-ol)2 (Xyl)1 (P)3 (Ser/Thr)1; (GalNAc)1 (GlcA)1 (GlcNAc)1 (Man)1 (Rib-ol)2 (Xyl)2 (P)3 (Ser/Thr)1; (GalNAc)1 (GlcA)2 (GlcNAc)1 (Man)1 (Rib-ol)2 (Xyl)2 (P)3 (Ser/Thr)1; (GalNAc)1 (GlcA)2 (GlcNAc)1 (Man)1 (Rib-ol)2 (Xyl)2 (*)1 (P)3 (Ser/Thr)1; (Gal)1 (GlcNAc)1 (LFuc)1 (Man)1 (Ser/Thr)1

The pathway described above: Mannose type O-glycan biosynthesis - Sporothrix schenckii
KEGG pathway ssck00515
Class: Metabolism > Glycan biosynthesis and metabolism

Biosynthesis of mammalian O-mannosyl glycans is initiated by the transfer of mannose from mannose-P-Dol to serine or threonine residue, followed by extensions with N-acetylglucosamine (GlcNAc) and galactose (Gal) to generate core M1, M2 and M3 glycans. Core M1 and M2 glycans can then be further attached by fucose residues, sialic acid terminals and sulfatded glucuroinc acid terminals. Core M3 glycan is involved in the synthesis of alpha-dystroglycan, a heavily glycosylated protein found in muscle and brain tissues. Core M3 glycan contains a tandem repeat of ribitol 5-phosphate (Rbo5P) and -alpha3-GlcA-beta3-Xyl- repeating structures. Defects of genes encoding core glycans and modified core M3 glycans are associated with various congenital diseases, such as muscular dystrophies caused by reduced O-mannosylation of alpha-dystroglycan in skeletal muscles.

[Related pathways]
- N-Glycan biosynthesis
